Heme O biosynthesis in Winogradskyella aurantia

Class: Porphyrin-containing compound metabolism. Proteins placed by automatic annotation (unreviewed entries).

Sub-pathway: heme O from protoheme
Step 1 of 1: heme o synthase (EC 2.5.1.141). Genes: ctaB (CA834_03190, A0A265V0N8)
  heme b + (2E,6E)-farnesyl diphosphate + H2O = Fe(II)-heme o + diphosphate [RHEA:28070]
